Organism: Blautia segnis. Proteins placed by automatic annotation (unreviewed entries).

Sub-pathway: N(2)-acetyl-L-ornithine from L-glutamate
Step 1 of 4: amino-acid N-acetyltransferase (EC 2.3.1.1); glutamate N-acetyltransferase (EC 2.3.1.35). Genes: argJ (H8S54_17670, A0A8I0DTG4)
  L-glutamate + acetyl-CoA = N-acetyl-L-glutamate + CoA + H(+) [RHEA:24292]
  N(2)-acetyl-L-ornithine + L-glutamate = N-acetyl-L-glutamate + L-ornithine [RHEA:15349]
Step 2 of 4: acetylglutamate kinase (EC 2.7.2.8). Genes: argB (H8S54_17675, A0A8I0ACK2)
  N-acetyl-L-glutamate + ATP = N-acetyl-L-glutamyl 5-phosphate + ADP [RHEA:14629]
Step 3 of 4: N-acetyl-gamma-glutamyl-phosphate reductase (EC 1.2.1.38). Genes: argC (H8S54_17665, A0A8I0DTL3)
  N-acetyl-L-glutamate 5-semialdehyde + phosphate + NADP(+) = N-acetyl-L-glutamyl 5-phosphate + NADPH + H(+) [RHEA:21588]
Step 4 of 4: acetylornithine transaminase (EC 2.6.1.11). Genes: argD (H8S54_17680, A0A8I0ADV0)
  N(2)-acetyl-L-ornithine + 2-oxoglutarate = N-acetyl-L-glutamate 5-semialdehyde + L-glutamate [RHEA:18049]

Sub-pathway: carbamoyl phosphate from bicarbonate
Step 1 of 1: carbamoyl-phosphate synthase (glutamine-hydrolyzing) (EC 6.3.5.5). Genes: carA (H8S54_17910, A0A8I0ADX6)
  hydrogencarbonate + L-glutamine + 2 ATP + H2O = carbamoyl phosphate + L-glutamate + 2 ADP + phosphate + 2 H(+) [RHEA:18633]
  L-glutamine + H2O = L-glutamate + NH4(+) [RHEA:15889]
Step 1 of 1: carbamoyl-phosphate synthase (glutamine-hydrolyzing) (EC 6.3.5.5); carbamoyl-phosphate synthase (ammonia) (EC 6.3.4.16). Genes: carB (H8S54_17915, A0A8I0AFR9)
  hydrogencarbonate + L-glutamine + 2 ATP + H2O = carbamoyl phosphate + L-glutamate + 2 ADP + phosphate + 2 H(+) [RHEA:18633]
  hydrogencarbonate + NH4(+) + 2 ATP = carbamoyl phosphate + 2 ADP + phosphate + 2 H(+) [RHEA:18029]

Sub-pathway: L-arginine from L-ornithine and carbamoyl phosphate
Step 2 of 3: argininosuccinate synthase (EC 6.3.4.5). Genes: argG (H8S54_17660, A0A8I0DST2)
  L-citrulline + L-aspartate + ATP = 2-(N(omega)-L-arginino)succinate + AMP + diphosphate + H(+) [RHEA:10932]
Step 3 of 3: argininosuccinate lyase (EC 4.3.2.1). Genes: argH (H8S54_13380, A0A8I0DRQ3)
  2-(N(omega)-L-arginino)succinate = fumarate + L-arginine [RHEA:24020]

Not placed at a step:
Other members. Genes: argR (H8S54_14950, A0A8I0ALA9)

Pathway: L-arginine biosynthesis (amino-acid biosynthesis) in Blautia segnis.
